Archaella in Natrononativus amylolyticus CGA73

Genome GCF_024362525.1 (Euryarchaeota); 4 of 14 orthologous groups present.

- ArlJ, Archaellum membrane component ArlJ/FlaJ (COG1955): NMQ11_RS03580 (WP_255170025.1, 686 aa)
- AbfR1, Transcriptional regulator of archaellar biosynthesis/biofilm formation AfbR (COG3355): NMQ11_RS01605 (WP_255169640.1, 197 aa), NMQ11_RS17765 (WP_255171036.1, 134 aa)
- ArnR, Transcriptional regulator of archaellar expression ArnR (COG4742): NMQ11_RS07765 (WP_255170834.1, 245 aa), NMQ11_RS13710 (WP_255169012.1, 264 aa), NMQ11_RS13715 (WP_255169013.1, 266 aa), NMQ11_RS15040 (WP_255169266.1, 272 aa), NMQ11_RS15170 (WP_255169289.1, 269 aa), NMQ11_RS15460 (WP_255171256.1, 365 aa), NMQ11_RS16895 (WP_255171524.1, 264 aa)
- TbsP, Regulator of haloarchaeal motility, adhesion and cell morphology (COG6084): NMQ11_RS08725 (WP_255167261.1, 272 aa)
Not found in this genome: ArlA (COG1681), ArlH (COG2874), ArlD (COG3351), ArlC (COG3352), ArlF (COG3353), ArlG (COG3354), ArlK (COG6082), ArlX (COG6090), CheF (COG2469), EarA (COG3373)
